Pentose phosphate pathway in Bacteroides coprocola M16 DSM 17136
Subsystem of AGORA2 Bacteroides coprocola M16 DSM 17136, a genome-scale metabolic model of Bacteroides coprocola M16 DSM 17136, version 2.01. It holds 12 reactions and 13 genes.

1. Deoxyribokinase (DRBK), EC 2.7.1.15
   ATP + 2-deoxy-D-ribose → 2-deoxy-D-ribose 5-phosphate(2-) + ADP + proton  (cytosol)
   Genes: 470145.6.peg.1394 and 470145.6.peg.2845
   Rhea 30874; KEGG R02750; MetaNetX MNXR97781

2. 2-Deoxy-D-ribose-5-phosphate acetaldehyde-lyase (DRPAr), EC 4.1.2.4
   2-deoxy-D-ribose 5-phosphate(2-) ⇌ Acetaldehyde + Glyceraldehyde 3-phosphate  (cytosol)
   Genes: 470145.6.peg.477
   MetaNetX MNXR50871

3. 2-dehydro-3-deoxy-D-gluconate-6-phosphate (EDA_R), EC 4.1.2.14
   2-Dehydro-3-deoxy-D-gluconate 6-phosphate ⇌ Glyceraldehyde 3-phosphate + Pyruvate  (cytosol)
   Genes: 470145.6.1483_1.peg
   MetaNetX MNXR55318

4. Transketolase (TKT1), EC 2.2.1.1
   alpha-D-Ribose 5-phosphate + D-xylulose 5-phosphate(2-) ⇌ Glyceraldehyde 3-phosphate + Sedoheptulose 7-phosphate  (cytosol)
   Genes: 470145.6.3097_42.peg
   MetaNetX MNXR104868

5. Transketolase (TKT2), EC 2.2.1.1
   D-Erythrose 4-phosphate + D-xylulose 5-phosphate(2-) ⇌ D-Fructose 6-phosphate + Glyceraldehyde 3-phosphate  (cytosol)
   Genes: 470145.6.3097_42.peg
   KEGG R01830; MetaNetX MNXR104869

6. ATPSedoheptulose 7-phosphate 1-phosphotransferase (PFK_3), EC 2.7.1.11
   ATP + Sedoheptulose 7-phosphate → ADP + proton + Sedoheptulose 1,7-bisphosphate  (cytosol)
   Genes: 470145.6.peg.1319 or 470145.6.peg.2147 or 470145.6.peg.2744
   MetaNetX MNXR4174

7. Sedoheptulose 1,7-bisphosphate D-glyceraldehyde-3-phosphate-lyase (FBA3), EC 4.1.2.13
   Sedoheptulose 1,7-bisphosphate ⇌ Dihydroxyacetone phosphate + D-Erythrose 4-phosphate  (cytosol)
   Genes: 470145.6.peg.3250
   MetaNetX MNXR2186

8. Ribokinase (RBK), EC 2.7.1.15
   ATP + D-ribose → ADP + proton + alpha-D-Ribose 5-phosphate  (cytosol)
   Genes: 470145.6.peg.1394 and 470145.6.peg.2845
   MetaNetX MNXR103431

9. Phosphoribosylpyrophosphate Synthetase (PRPPS), EC 2.7.6.1
   ATP + alpha-D-Ribose 5-phosphate ⇌ AMP + proton + 5-Phospho-alpha-D-ribose 1-diphosphate  (cytosol)
   Genes: 470145.6.peg.1729
   MetaNetX MNXR103215

10. Ribose-5-Phosphate Isomerase (RPI), EC 5.3.1.6
   alpha-D-Ribose 5-phosphate ⇌ D-ribulose 5-phosphate(2-)  (cytosol)
   Genes: 470145.6.3098_40.peg
   MetaNetX MNXR104084

11. Ribulose 5-Phosphate 3-Epimerase (RPE), EC 5.1.3.1
   D-ribulose 5-phosphate(2-) ⇌ D-xylulose 5-phosphate(2-)  (cytosol)
   Genes: 470145.6.peg.1077
   KEGG R01529; MetaNetX MNXR104083

12. Xylulokinase (XYLK), EC 2.7.1.17
   ATP + D-xylulose → ADP + proton + D-xylulose 5-phosphate(2-)  (cytosol)
   Genes: 470145.6.peg.1453
   KEGG R01639; MetaNetX MNXR105255

Genes: 470145.6.peg.1394, 470145.6.peg.2845, 470145.6.peg.477, 470145.6.1483_1.peg, 470145.6.peg.3250, 470145.6.peg.1319, 470145.6.peg.2147, 470145.6.peg.2744, 470145.6.peg.1729, 470145.6.peg.1077, 470145.6.3098_40.peg, 470145.6.3097_42.peg, 470145.6.peg.1453